Glycogen biosynthesis in Epilithonimonas bovis DSM 19482

Class: Glycan biosynthesis. Proteins placed by automatic annotation (unreviewed entries).

Member: starch synthase (EC 2.4.1.21). Genes: glgA (SAMN05660493_02487, A0A1U7Q0D8)
  [(1->4)-alpha-D-glucosyl](n) + ADP-alpha-D-glucose = [(1->4)-alpha-D-glucosyl](n+1) + ADP + H(+) [RHEA:18189]
Other members. Genes: glgB (SAMN05660493_02486, A0A1U7PXZ0)
